Organism: Fulvimarina endophytica. Proteins placed by automatic annotation (unreviewed entries).

Member: 4-hydroxybenzoate polyprenyltransferase (EC 2.5.1.39). Genes: ubiA (DYI37_11035, A0A371X3D2)
  all-trans-octaprenyl diphosphate + 4-hydroxybenzoate = 4-hydroxy-3-(all-trans-octaprenyl)benzoate + diphosphate [RHEA:27782]
Member: 2-methoxy-6-polyprenyl-1,4-benzoquinol methylase (EC 2.1.1.201); demethylmenaquinone methyltransferase (EC 2.1.1.163). Genes: ubiE (DYI37_14160, A0A371X1H3)
  a 2-methoxy-6-(all-trans-polyprenyl)benzene-1,4-diol + S-adenosyl-L-methionine = a 5-methoxy-2-methyl-3-(all-trans-polyprenyl)benzene-1,4-diol + S-adenosyl-L-homocysteine + H(+) [RHEA:28286]
  a 2-demethylmenaquinol + S-adenosyl-L-methionine = a menaquinol + S-adenosyl-L-homocysteine + H(+) [RHEA:42640]
Member: 3-demethylubiquinol 3-O-methyltransferase (EC 2.1.1.64); 2-polyprenyl-6-hydroxyphenol methylase (EC 2.1.1.222). Genes: ubiG (DYI37_02345, A0A371XAT4)
  a 3-demethylubiquinol + S-adenosyl-L-methionine = a ubiquinol + S-adenosyl-L-homocysteine + H(+) [RHEA:44380]
  a 3-(all-trans-polyprenyl)benzene-1,2-diol + S-adenosyl-L-methionine = a 2-methoxy-6-(all-trans-polyprenyl)phenol + S-adenosyl-L-homocysteine + H(+) [RHEA:31411]
Other members. Genes: DYI37_16135 (A0A371WZF6), ubiB (DYI37_14155, A0A371X1H9), DYI37_05160 (A0A371X7N7)

Pathway: ubiquinone biosynthesis (cofactor biosynthesis) in Fulvimarina endophytica.
